Pyrimidine degradation in Thermoplasma volcanium GSS1

Genome GCF_000011185.1 (Thermoplasmatota); 1 of 7 orthologous groups present.

- PncA, Ureidoacrylate amidohydrolase (COG1335; EC 3.5.1.110): TVG_RS02845 (WP_010916801.1, 208 aa), TVG_RS04160 (WP_010917029.1, 175 aa), TVG_RS04595 (WP_010917111.1, 194 aa)
  (1) (Z)-3-ureidoacrylate + H2O + H(+) = (Z)-3-aminoacrylate + NH4(+) + CO2. (2) (Z)-2-methylureidoacrylate + H2O + H(+) = (Z)-2-methylaminoacrylate + NH4(+) + CO2
Not found in this genome: SsuD (COG2141), RidA (COG0251), NfnB (COG0778), YdfG (COG4221), RutF (COG1853), UraA (COG2233)
